# Virion - Lassa virus and SFTS virus - Pipistrellus kuhlii (Kuhl's pipistrelle)
KEGG pathway pkl03273
Organism: Pipistrellus kuhlii (Kuhl's pipistrelle) (Eukaryotes > Animals > Mammals > Chiroptera)
Genes are placed on KEGG's reference pathway by orthology. The organism may not use every step.
Class: Genetic Information Processing > Information processing in viruses

Genes
DAG1 (118715669): dystroglycan 1 [K06265]
TFRC (118722785): transferrin receptor protein 1 isoform X1 [K06503]
LAMP2 (118721987): lysosome-associated membrane glycoprotein 2 isoform X1 [K06528]
LAMP1 (118729823): lysosome-associated membrane glycoprotein 1 isoform X1 [K06528]
118726017: CD209 antigen-like protein C isoform X1 [K06563]
NRP2 (118709075): neuropilin 2 [K06819]
MYH11 (118703959): myosin-11 isoform X1 [K10352]
MYH14 (118718827): myosin-14 isoform X1 [K10352]
MYH10 (118726887): myosin-10 isoform X1 [K10352]
MYH9 (118730690): LOW QUALITY PROTEIN: myosin-9 [K10352]
PCDH1 (118711706): protocadherin delta 1 [K16498]
PCDH7 (118724614): protocadherin delta 1 [K16498]
PCDH9 (118729296): protocadherin delta 1 [K16498]
PCDH20 (118730171): protocadherin delta 1 [K16498]
